Organism: Phyllostachys edulis
Source: MapMan bin assignment (PLAZA 5.0)

Genes assigned to this bin (4):
PH02Gene02215, PH02Gene10055, PH02Gene24995, PH02Gene44771

MapMan bin: Chromatin organisation > histone chaperone activities > histone chaperone (NRP)
Identifier: 12.2.7
Parent bin: Chromatin organisation > histone chaperone activities
